Organism: Anabas testudineus. Proteins placed by automatic annotation (unreviewed entries).

Member: phosphoenolpyruvate carboxykinase (GTP) (EC 4.1.1.32). Genes: PCK1 (A0A3Q1HPX8)
  oxaloacetate + GTP = phosphoenolpyruvate + GDP + CO2 [RHEA:10388]
  L-seryl-[protein] + GTP = O-phospho-L-seryl-[protein] + GDP + H(+) [RHEA:64020]
Member: fructose-bisphosphatase (EC 3.1.3.11). Genes: FBP2 (A0A3Q1HPF8), ENSATEG00000010039.3 (A0A3Q1IA75)
  beta-D-fructose 1,6-bisphosphate + H2O = beta-D-fructose 6-phosphate + phosphate [RHEA:11064]
Member: glucose-6-phosphatase (EC 3.1.3.9). Genes: ENSATEG00000010121.3 (A0A3Q1I4K6), ENSATEG00000007331.3 (A0A3Q1J544)
  D-glucose 6-phosphate + H2O = D-glucose + phosphate [RHEA:16689]
Member: triose-phosphate isomerase (EC 5.3.1.1); methylglyoxal synthase (EC 4.2.3.3). Genes: ENSATEG00000021044.3 (A0A3Q1JBU8)
  D-glyceraldehyde 3-phosphate = dihydroxyacetone phosphate [RHEA:18585]
  dihydroxyacetone phosphate = methylglyoxal + phosphate [RHEA:17937]
Member: pyruvate carboxylase (EC 6.4.1.1). Genes: ENSATEG00000015815.3 (A0A3Q1IMB9)
  hydrogencarbonate + pyruvate + ATP = oxaloacetate + ADP + phosphate + H(+) [RHEA:20844]
Other members. Genes: ENSATEG00000007358.3 (A0A3Q1HRZ1), G6PC3 (A0A3Q1HSV2), ENSATEG00000015815.3 (A0A3Q1IMG3), PCK2 (A0A3Q1JH70)

Pathway: gluconeogenesis (carbohydrate biosynthesis) in Anabas testudineus.
